# Cell wall organisation > pectin > rhamnogalacturonan II > biosynthesis > 2-keto-3-deoxymanno-octulosonic acid (KDO) biosynthesis > CMP-KDO synthetase

Organism: Solanum lycopersicum
Source: MapMan bin assignment (MapMan store resource 539)

Genes assigned to this bin (1):
- LOC101268322 (3-deoxy-manno-octulosonate cytidylyltransferase, mitochondrial)

Identifier: 21.3.3.1.2.3
Parent bin: Cell wall organisation > pectin > rhamnogalacturonan II > biosynthesis > 2-keto-3-deoxymanno-octulosonic acid (KDO) biosynthesis
